Organism: Zea mays
Source: MapMan bin assignment (PLAZA 5.0)

Genes assigned to this bin (3):
- LOC100276484 (pyrrolidone-carboxylate peptidase)
- LOC100281916 (uncharacterized LOC100281916)
- LOC100283087 (pyrrolidone carboxyl peptidase)

MapMan bin: Protein homeostasis > proteolysis > cysteine-type peptidase activities > C15-class pyrrolidone-carboxylate peptidase
Identifier: 19.4.1.4
Parent bin: Protein homeostasis > proteolysis > cysteine-type peptidase activities
